Pathway: Atrazine degradation - Lautropia mirabilis
KEGG pathway lmir00791
Organism: Lautropia mirabilis (Prokaryotes > Bacteria > Betaproteobacteria > Lautropia)
Derived from the reference map by orthology, which does not show that the pathway is active here.
Only part of this genome's gene assignments is listed here.
Class: Metabolism > Xenobiotics biodegradation and metabolism

## Reactions
  Urea => CO2. Urea + H2O <=> CO2 + 2 Ammonia (R00131, EC 3.5.1.5). Catalysed by urease subunit alpha: ureC (NCTC12852_01052); urease subunit beta: ureB (NCTC12852_01051); urease subunit gamma: ureA (NCTC12852_01050).
  Urea => HCO3-. Urea + 2 H2O <=> HCO3- + 2 Ammonia (R13420, EC 3.5.1.5). Catalysed by urease subunit alpha: ureC; urease subunit beta: ureB; urease subunit gamma: ureA.
